Pyridoxal 5'-phosphate biosynthesis in Listeria monocytogenes 10403S

Class: Cofactor biosynthesis. Proteins placed by automatic annotation (unreviewed entries).

Member: pyridoxal 5'-phosphate synthase (glutamine hydrolyzing) (EC 4.3.3.6). Genes: pdxS (LMRG_01252, A0A0H3GIZ7)
  aldehydo-D-ribose 5-phosphate + D-glyceraldehyde 3-phosphate + L-glutamine = pyridoxal 5'-phosphate + L-glutamate + phosphate + 3 H2O + H(+) [RHEA:31507]
Member: pyridoxal 5'-phosphate synthase (glutamine hydrolyzing) (EC 4.3.3.6); glutaminase (EC 3.5.1.2). Genes: pdxT (LMRG_01253, A0A0H3GEH8)
  aldehydo-D-ribose 5-phosphate + D-glyceraldehyde 3-phosphate + L-glutamine = pyridoxal 5'-phosphate + L-glutamate + phosphate + 3 H2O + H(+) [RHEA:31507]
  L-glutamine + H2O = L-glutamate + NH4(+) [RHEA:15889]
